Serine biosynthesis in Candidatus Brocadia pituitae

Genome GCA_017347445.1 (Planctomycetota); 3 of 4 orthologous groups present.

- SerA, Phosphoglycerate dehydrogenase (COG0111; EC 1.1.1.95): BPIT_00580 (BBO15766.1, 526 aa), BPIT_09180 (BBO16626.1, 311 aa)
  (2R)-3-phosphoglycerate + NAD(+) = 3-phosphooxypyruvate + NADH + H(+)
- SerB, Phosphoserine phosphatase (COG0560; EC 3.1.3.3): BPIT_22340 (BBO17942.1, 445 aa), BPIT_22560 (BBO17964.1, 216 aa)
  (1) O-phospho-L-serine + H2O = L-serine + phosphate. (2) O-phospho-D-serine + H2O = D-serine + phosphate
- GlyA, Glycine/serine hydroxymethyltransferase (COG0112; EC 2.1.2.1): BPIT_04470 (BBO16155.1, 412 aa)
  (6R)-5,10-methylene-5,6,7,8-tetrahydrofolate + glycine + H2O = (6S)-5,6,7,8-tetrahydrofolate + L-serine
Not found in this genome: SerC (COG1932)
